Organism: Pisum sativum

Inferred computationally, by protein orthology, from the curated rice pathway; names of forms and residue numbers follow that pathway's proteins.

Steps (the source gives no order; links and order are inferred where one step's product is used by another):

Reaction 1: expression of ICE1 homolog
Outputs: Psat3g093840
Compartment: nucleoplasm
Followed by: step 3, step 2

Reaction 2: expression of MYB15 homolog
Outputs: Psat3g056880
Compartment: nucleoplasm
Negative regulators: Psat3g093840
Followed by: step 3

Reaction 3: expression of CBF1 homolog
Outputs: CBF1 homolog
Compartment: nucleoplasm
Activators (+): Psat3g093840
Negative regulators: Psat3g056880
Where:
  CBF1 homolog = any of Homologues of DREB1C, Homologues of CBF1 homolog, Homologues of DREB1G
  Homologues of DREB1C = any of Psat1g103560, Psat1g106640, Psat4g067440, Psat0s4583g0080, Psat1g103920, Psat0s4583g0040, Psat0s641g0080, Psat2g181600, Psat1g103520, Psat1g115640, Psat1g103680, Psat6g201400, Psat1g103600
  Homologues of CBF1 homolog = any of CBF1 homolog (Psat1g103560), CBF1 homolog (Psat1g106640), CBF1 homolog (Psat4g067440), CBF1 homolog (Psat4g067400), CBF1 homolog (Psat0s4583g0080), CBF1 homolog (Psat1g103920), CBF1 homolog (Psat0s4583g0040), CBF1 homolog (Psat0s641g0080), CBF1 homolog (Psat2g181600), CBF1 homolog (Psat1g103520), CBF1 homolog (Psat1g115640), CBF1 homolog (Psat1g103680), CBF1 homolog (Psat6g201400), CBF1 homolog (Psat1g103600)
  Homologues of DREB1G = any of DREB1G (Psat1g103560), DREB1G (Psat1g106640), DREB1G (Psat0s4583g0080), DREB1G (Psat4g067440), DREB1G (Psat4g067400), DREB1G (Psat6g201400), DREB1G (Psat0s4583g0040), DREB1G (Psat0s641g0080), DREB1G (Psat2g181600), DREB1G (Psat1g103520), DREB1G (Psat1g115640), DREB1G (Psat1g103680), DREB1G (Psat1g103600), DREB1G (Psat1g103920)
Followed by: step 4

Reaction 4: expression of RAP2-1 homolog
Outputs: Homologues of RAP2.1 homolog
Compartment: nucleoplasm
Activators (+): CBF1 homolog
Where:
  Homologues of RAP2.1 homolog = any of Psat0s3398g0360, Psat0s1717g0320, Psat2g168400

Reaction 5: expression of LOS2 homolog
Outputs: LOS2 homolog
Compartment: nucleoplasm
Where:
  LOS2 homolog = any of LOS2 homolog (Psat1g109840), Psat1g109840

Reaction 6: expression of CTB1
Outputs: Psat5g278160
Compartment: nucleoplasm

Reaction 7: expression of FR6
Outputs: Psat7g112840
Compartment: nucleoplasm

Participating genes (22): Psat0s1717g0320, Psat0s3398g0360, Psat0s4583g0040, Psat0s4583g0080, Psat0s641g0080, Psat1g103520, Psat1g103560, Psat1g103600, Psat1g103680, Psat1g103920, Psat1g106640, Psat1g109840, Psat1g115640, Psat2g168400, Psat2g181600, Psat3g056880, Psat3g093840, Psat4g067400, Psat4g067440, Psat5g278160, Psat6g201400, Psat7g112840

These steps make up the pathway: Response to cold temperature
Plant Reactome R-PSA-8879007; GO: response to cold (GO:0009409)

Parent pathway: Responses to stimuli: abiotic stimuli and stresses